Organism: Vaccinium macrocarpon
Source: MapMan bin assignment (PLAZA 5.0)

Large subunit epsilon (1):
vmacro00098

Large subunit beta (1):
vmacro05359

Medium subunit mu (1):
vmacro21332

Small subunit sigma (1):
vmacro06264

MapMan bin: Vesicle trafficking > post-Golgi trafficking > clathrin coated vesicle (CCV) machinery > AP-4 vacuole cargo adaptor complex
Identifier: 22.3.1.5
Parent bin: Vesicle trafficking > post-Golgi trafficking > clathrin coated vesicle (CCV) machinery
Child terms with annotated genes: Vesicle trafficking > post-Golgi trafficking > clathrin coated vesicle (CCV) machinery > AP-4 vacuole cargo adaptor complex > large subunit epsilon (AP4E) (1); Vesicle trafficking > post-Golgi trafficking > clathrin coated vesicle (CCV) machinery > AP-4 vacuole cargo adaptor complex > large subunit beta (AP4B) (1); Vesicle trafficking > post-Golgi trafficking > clathrin coated vesicle (CCV) machinery > AP-4 vacuole cargo adaptor complex > medium subunit mu (AP4M) (1); Vesicle trafficking > post-Golgi trafficking > clathrin coated vesicle (CCV) machinery > AP-4 vacuole cargo adaptor complex > small subunit sigma (AP4S) (1)
